coenzyme A biosynthesis I (prokaryotic)

Organism: Zea mays Oh7B
Source: MaizeGDB_E2P2_Oh7B E2P2 pathway table (computationally predicted pathway/genome database)

Steps:
1. (R)-4'-phosphopantothenate + L-cysteine + CTP => (R)-4'-phosphopantothenoyl-L-cysteine + diphosphate + CMP + H+ (EC 6.3.2.5; P-PANTOCYSLIG-RXN)
   enzyme: phosphopantothenate--cysteine ligase (CTP), encoded by Zm00038ab185480, Zm00038ab424870
2. H+ + (R)-4'-phosphopantothenoyl-L-cysteine => 4'-phosphopantetheine + CO2 (EC 4.1.1.36; P-PANTOCYSDECARB-RXN)
   enzyme: phosphopantothenoylcysteine decarboxylase, encoded by Zm00038ab005500, Zm00038ab123150, Zm00038ab389810
3. H+ + 4'-phosphopantetheine + ATP => 3'-dephospho-CoA + diphosphate (EC 2.7.7.3; PANTEPADENYLYLTRAN-RXN)
   enzyme: pantetheine-phosphate adenylyltransferase, encoded by Zm00038ab235850, Zm00038ab308150
4. 3'-dephospho-CoA + ATP => coenzyme A + ADP + H+ (EC 2.7.1.24; DEPHOSPHOCOAKIN-RXN)
   enzyme: dephospho-CoA kinase, encoded by Zm00038ab042260, Zm00038ab349270

Genes (9): Zm00038ab185480, Zm00038ab424870, Zm00038ab005500, Zm00038ab123150, Zm00038ab389810, Zm00038ab235850, Zm00038ab308150, Zm00038ab042260, Zm00038ab349270

Identifier: COA-PWY
Synonyms: CoA biosynthesis
Pathway class: Coenzyme A Biosynthesis
Linked pathways: (R)-4'-phosphopantothenate -> phosphopantothenate biosynthesis I; 3'-dephospho-CoA -> citrate lyase activation
Evidence in the reference record: experimental

Summary (from the reference record of this pathway):
General background: Coenzyme A (CoA) is a cofactor of ubiquitous occurrence in plants, bacteria and animals needed in a large number of enzymatic reactions central to intermediary metabolism, including the oxidation of fatty acids, carbohydrates, and amino acids. Coenzyme A is the common acyl carrier in prokaryotic and eukaryotic cells required for a multitude of reactions for both biosynthetic and degradative pathways amongst others forming derivatives that are key intermediates in energy metabolism [PMID 16415216]. The biosynthesis of CoA is of equal importance with regard to its recognition as a target for antibacterial drug discovery and to the association of human neurodegenerative disorder with mutations in pantothenate kinase [PMID 15893380]. About the pathway: The biosynthesis of CoA is carried out from pantothenate in five enzymatic steps. All of the enzymes involved have been recently identified in Arabidopsis thaliana and the metabolic sequence confirmed in vitro by combining the recombinant enzymes [PMID 12860978]. Pantothenate kinase, the enzyme catalyzing the first step, phosphorylates 4'-phosphopantothenate to 4'-phosphopantothenate followed by the addition of cysteine resulting in the formation of (R)-4'-phospho-N-pantothenoylcysteine (PPC). PPC is decarboxylated in the next reaction to 4'-phosphopantetheine and then in two successive reactions converted to CoA by the enzymatic action of 4'-phosphopantetheine adenylyltransferase and dephospho-CoA kinase [PMID 12860978] [PMID 12614618]. The reactions in the biosynthetic route towards CoA parallel the reaction sequence obtained in bacteria but differ regarding the functionality of the involved enzymes. In plants every step is catalyzed by single monofunctional enzymes, whereas in bacteria and mammals bifunctional enzymes are employed [PMID 16415216].
